# Protein translocation > chloroplast > inner envelope TIC translocation system > AAA-ATPase motor complex > regulatory component YCF2

Organism: Trochodendron aralioides
Source: MapMan bin assignment (PLAZA 5.0)

Genes assigned to this bin (2):
- TAR383G0379
- TAR629G3257

Identifier: 23.1.3.4.2
Parent bin: Protein translocation > chloroplast > inner envelope TIC translocation system > AAA-ATPase motor complex
